5-phospho-alpha-D-ribose 1-diphosphate biosynthesis in Leifsonia soli

Class: Metabolic intermediate biosynthesis. Proteins placed by automatic annotation (unreviewed entries).

Sub-pathway: 5-phospho-alpha-D-ribose 1-diphosphate from D-ribose 5-phosphate (route I)
Step 1 of 1: ribose-phosphate diphosphokinase (EC 2.7.6.1). Genes: prs (BJ963_001593, A0A852SZZ4)
  D-ribose 5-phosphate + ATP = 5-phospho-alpha-D-ribose 1-diphosphate + AMP + H(+) [RHEA:15609]
